A KEGG organism pathway
Organism: Corvus brachyrhynchos (American crow) (Eukaryotes > Animals > Birds > Passeriformes)
The steps and any description are KEGG's general ones. This genome's genes are matched to them by orthology.

Genes
* NEU4 (103611948): sialidase-4 [K12357; EC 3.2.1.18]
* NEU2 (103625132): sialidase-2 [K12357; EC 3.2.1.18]
* GLB1 (103615868): beta-galactosidase [K12309; EC 3.2.1.23]
* HEXA (103613485): beta-hexosaminidase subunit alpha [K12373; EC 3.2.1.52]
* HEXB (103620045): beta-hexosaminidase subunit beta [K12373; EC 3.2.1.52]
* 103615525: hexosaminidase [K14459; EC 3.2.1.52]
* isoform: X1 [K14459; EC 3.2.1.52]
* HEXD (103621753): hexosaminidase [K14459; EC 3.2.1.52]
* MAN2C1 (103622957): alpha-mannosidase 2C1 isoform X1 [K01191; EC 3.2.1.24]
* MAN2B2 (103625612): LOW QUALITY PROTEIN: epididymis-specific alpha-mannosidase [K12312; EC 3.2.1.24]
* MANBA (103617382): beta-mannosidase [K01192; EC 3.2.1.25]
* ENGASE (103613592): cytosolic endo-beta-N-acetylglucosaminidase [K01227; EC 3.2.1.96]
* FUCA1 (103616922): tissue alpha-L-fucosidase [K01206; EC 3.2.1.51]
* FUCA2 (103617684): plasma alpha-L-fucosidase [K01206; EC 3.2.1.51]
* AGA (103622581): N(4)-(beta-N-acetylglucosaminyl)-L-asparaginase [K01444; EC 3.5.1.26]
* 103611274: glucosylceramidase [K01201; EC 3.2.1.45]
* 103611275: glucosylceramidase isoform X1 [K01201; EC 3.2.1.45]
* GBA2 (103611837): non-lysosomal glucosylceramidase [K17108; EC 3.2.1.45]

Name of this pathway: Other glycan degradation - Corvus brachyrhynchos (American crow)
KEGG pathway cbrc00511
Class: Metabolism > Glycan biosynthesis and metabolism

Related pathways
* N-Glycan biosynthesis; Glycosphingolipid biosynthesis - ganglio series
